# Phenylalanine metabolism - Taurulus bubalis (long-spined sea-scorpion)
KEGG pathway tbu00360
Organism: Taurulus bubalis (long-spined sea-scorpion)
Genes are placed on KEGG's reference pathway by orthology. The organism may not use every step.
Only part of this genome's gene assignments is listed here.
Class: Metabolism > Amino acid metabolism

Reactions:
  Phenylpyruvate <=> L-Phenylalanine. L-Phenylalanine + 2-Oxoglutarate <=> Phenylpyruvate + L-Glutamate (R00694, EC 2.6.1.1, 2.6.1.5). Catalysed by tyrosine aminotransferase: tat (306741535); aspartate aminotransferase, mitochondrial: LOC306734980 (306734980).
  Phenethylamine <=> Phenylacetaldehyde. Phenethylamine + Oxygen + H2O <=> Phenylacetaldehyde + Ammonia + Hydrogen peroxide (R02613, EC 1.4.3.21). Catalysed by primary-amine oxidase: aoc2 (306749483).
